EIF5A hypusination in Microbotryum intermedium

Class: Protein modification. Proteins placed by automatic annotation (unreviewed entries).

Member: deoxyhypusine monooxygenase (EC 1.14.99.29). Genes: LIA1 (BQ2448_4400, A0A238FLG7)
  [eIF5A protein]-deoxyhypusine + AH2 + O2 = [eIF5A protein]-hypusine + A + H2O [RHEA:14101]
